A KEGG organism pathway
Organism: Streptomyces xiamenensis (Prokaryotes > Bacteria > Actinomycetota > Streptomyces)
Derived from the reference map by orthology, which does not show that the pathway is active here.

## Reaction sequence 1
Step 1: 5-Phospho-alpha-D-ribose 1-diphosphate <=> 1-(5-Phospho-D-ribosyl)-ATP. 1-(5-Phospho-D-ribosyl)-ATP + Diphosphate <=> ATP + 5-Phospho-alpha-D-ribose 1-diphosphate (R01071, EC 2.4.2.17). Catalysed by ATP phosphoribosyltransferase: SXIM_03120.
Step 2: 1-(5-Phospho-D-ribosyl)-ATP => Phosphoribosyl-AMP. 1-(5-Phospho-D-ribosyl)-ATP + H2O <=> Phosphoribosyl-AMP + Diphosphate (R04035, EC 3.6.1.31). Catalysed by phosphoribosyl-ATP pyrophosphohydrolase: SXIM_03130.
Step 3: Phosphoribosyl-AMP => 5-(5-Phospho-D-ribosylaminoformimino)-1-(5-phosphoribosyl)-imidazole-4-carboxamide. Phosphoribosyl-AMP + H2O <=> 5-(5-Phospho-D-ribosylaminoformimino)-1-(5-phosphoribosyl)-imidazole-4-carboxamide (R04037, EC 3.5.4.19). Catalysed by phosphoribosyl-AMP cyclohydrolase: SXIM_09690.
Step 4: 5-(5-Phospho-D-ribosylaminoformimino)-1-(5-phosphoribosyl)-imidazole-4-carboxamide <=> N-(5'-Phospho-D-1'-ribulosylformimino)-5-amino-1-(5''-phospho-D-ribosyl)-4-imidazolecarboxamide (R04640, EC 5.3.1.16). Catalysed by phosphoribosyl isomerase A: SXIM_09910.
Step 5: N-(5'-Phospho-D-1'-ribulosylformimino)-5-amino-1-(5''-phospho-D-ribosyl)-4-imidazolecarboxamide => D-erythro-1-(Imidazol-4-yl)glycerol 3-phosphate. N-(5'-Phospho-D-1'-ribulosylformimino)-5-amino-1-(5''-phospho-D-ribosyl)-4-imidazolecarboxamide + L-Glutamine <=> D-erythro-1-(Imidazol-4-yl)glycerol 3-phosphate + 1-(5'-Phosphoribosyl)-5-amino-4-imidazolecarboxamide + L-Glutamate (R04558, EC 4.3.2.10). Catalysed by imidazole glycerol-phosphate synthase subunit HisF: SXIM_09890; imidazole glycerol-phosphate synthase subunit HisH: SXIM_09920.
Step 6: D-erythro-1-(Imidazol-4-yl)glycerol 3-phosphate => 3-(Imidazol-4-yl)-2-oxopropyl phosphate. D-erythro-1-(Imidazol-4-yl)glycerol 3-phosphate <=> 3-(Imidazol-4-yl)-2-oxopropyl phosphate + H2O (R03457, EC 4.2.1.19). Catalysed by imidazoleglycerol-phosphate dehydratase: SXIM_09940.
Step 7: 3-(Imidazol-4-yl)-2-oxopropyl phosphate <=> L-Histidinol phosphate. L-Histidinol phosphate + 2-Oxoglutarate <=> 3-(Imidazol-4-yl)-2-oxopropyl phosphate + L-Glutamate (R03243, EC 2.6.1.9). Catalysed by histidinol-phosphate aminotransferase: SXIM_16460, SXIM_26230, SXIM_09950.
Step 8: L-Histidinol phosphate => L-Histidinol. L-Histidinol phosphate + H2O <=> L-Histidinol + Orthophosphate (R03013, EC 3.1.3.15). Catalysed by histidinol-phosphatase: SXIM_38240.
Step 9: L-Histidinol => L-Histidinal. L-Histidinol + NAD+ <=> L-Histidinal + NADH + H+ (R03012, EC 1.1.1.23). Catalysed by histidinol dehydrogenase: SXIM_09960.
Step 10: L-Histidinal => L-Histidine. L-Histidinal + H2O + NAD+ <=> L-Histidine + NADH + H+ (R01163, EC 1.1.1.23). Catalysed by histidinol dehydrogenase: SXIM_09960.

## Reaction sequence 2 (genes listed for only part of it)
Step 1: L-Histidine => Urocanate. L-Histidine <=> Urocanate + Ammonia (R01168, EC 4.3.1.3). Catalysed by histidine ammonia-lyase: SXIM_35360.
Step 2: Urocanate => 4-Imidazolone-5-propanoate. 4-Imidazolone-5-propanoate <=> Urocanate + H2O (R02914, EC 4.2.1.49). Catalysed by urocanate hydratase: SXIM_18610.
Step 3: 4-Imidazolone-5-propanoate => N-Formimino-L-glutamate. 4-Imidazolone-5-propanoate + H2O <=> N-Formimino-L-glutamate (R02288, EC 3.5.2.7). Catalysed by imidazolonepropionase: SXIM_18580.
Step 4: N-Formimino-L-glutamate => N-Formyl-L-glutamate. Reaction R02286. No gene is listed for this step.
Step 5: N-Formyl-L-glutamate => L-Glutamate. Reaction R00525. No gene is listed for this step.

## Reaction sequence 3 (genes listed for only part of it)
Step 1: L-Glutamate + L-Cysteine => gamma-L-Glutamyl-L-cysteine. ATP + L-Glutamate + L-Cysteine <=> ADP + Orthophosphate + gamma-L-Glutamyl-L-cysteine (R00894, EC 6.3.2.2). Catalysed by glutamate---cysteine ligase: SXIM_40570.
Step 2: New starting compound: L-Histidine => Hercynine. L-Histidine + 3 S-Adenosyl-L-methionine + H+ <=> Hercynine + 3 S-Adenosyl-L-homocysteine (R01169, EC 2.1.1.44). Catalysed by L-histidine Nalpha-methyltransferase: SXIM_40600.
Step 3: gamma-L-Glutamyl-L-cysteine + Hercynine => gamma-L-Glutamyl-S-(hercyn-2-yl)-L-cysteine S-oxide. Hercynine + gamma-L-Glutamyl-L-cysteine + Oxygen <=> gamma-L-Glutamyl-S-(hercyn-2-yl)-L-cysteine S-oxide + H2O (R11013, EC 1.14.99.50). Catalysed by gamma-glutamyl hercynylcysteine S-oxide synthase: SXIM_40580.
Step 4: gamma-L-Glutamyl-S-(hercyn-2-yl)-L-cysteine S-oxide => S-(Hercyn-2-yl)-L-cysteine S-oxide. gamma-L-Glutamyl-S-(hercyn-2-yl)-L-cysteine S-oxide + H2O <=> S-(Hercyn-2-yl)-L-cysteine S-oxide + L-Glutamate (R11021, EC 3.5.1.118). Catalysed by gamma-glutamyl hercynylcysteine S-oxide hydrolase: SXIM_40590.
Step 5: S-(Hercyn-2-yl)-L-cysteine S-oxide => Ergothioneine. Reaction R11023. No gene is listed for this step.

## Further reactions
* Imidazole-4-acetaldehyde => Imidazole-4-acetate. Imidazole-4-acetaldehyde + NAD+ + H2O <=> Imidazole-4-acetate + NADH + H+ (R04065, EC 1.2.1.3). Catalysed by aldehyde dehydrogenase (NAD+): SXIM_35010, SXIM_01930.
* N-Methylhistamine => Methylimidazole acetaldehyde. N-Methylhistamine + H2O + Oxygen <=> Methylimidazole acetaldehyde + Ammonia + Hydrogen peroxide (R04674, EC 1.4.3.4). Catalysed by monoamine oxidase: SXIM_49010.

Name of this pathway: Histidine metabolism - Streptomyces xiamenensis
KEGG pathway sxi00340
Class: Metabolism > Amino acid metabolism

## Modules complete in this genome
* Histidine biosynthesis, PRPP => histidine (M00026)
